S-adenosyl-L-methionine biosynthesis in Mytilus coruscus

Class: Amino-acid biosynthesis. Proteins placed by automatic annotation (unreviewed entries).

Sub-pathway: S-adenosyl-L-methionine from L-methionine
Step 1 of 1: methionine adenosyltransferase (EC 2.5.1.6). Genes: MCOR_20054 (A0A6J8BLD6)
  L-methionine + ATP + H2O = S-adenosyl-L-methionine + phosphate + diphosphate [RHEA:21080]

Not placed at a step:
Other members. Genes: MCOR_37401 (A0A6J8D492), MCOR_45094 (A0A6J8DVC8)
